Pyruvate metabolism in Lactobacillus sucicola DSM 21376 JCM 15457
Subsystem of EMBL GEMs Lactobacillus sucicola DSM 21376 JCM 15457, a genome-scale metabolic model of Lactobacillus sucicola DSM 21376 JCM 15457. It holds 11 reactions and 11 genes.
The model file names no subsystems; reactions are grouped by the subsystem or pathway that their identifiers have in BiGG, VMH, KEGG or MetaCyc, so a group may be only a fragment of its pathway.

reaction | equation | compartment | EC | gene rule | PMID
Acetate kinase | Acetate + ATP <-> Acetyl phosphate + ADP | cytosol | 2.7.2.15 | WP_034986455.1 or WP_034988742.1 | -
Phosphotransacetylase | Acetyl-CoA + Phosphate <-> Acetyl phosphate + CoA | cytosol | 2.3.1.8 | WP_034987775.1 | -
Aldose reductase (acetol) | Acetol + H+ + NADPH -> (S)-Propane-1,2-diol + NADP+ | cytosol | - | WP_051993257.1 | -
D-Lactaldehyde NAD+ oxidoreductase (glutathione-formylating) | Reduced glutathione + D-Lactaldehyde + NAD+ <-> H+ + (R)-S-Lactoylglutathione + NADH | cytosol | - | - | -
D-lactate dehydrogenase | D-Lactate + NAD+ <-> H+ + NADH + Pyruvate | cytosol | 1.1.1.28 | WP_034986814.1 or WP_034990002.1 | -
Pyruvate formate lyase | CoA + Pyruvate -> Acetyl-CoA + Formate | cytosol | 2.3.1.54 | WP_034988205.1 or (WP_034988205.1 and WP_034988207.1) | -
Acetaldehyde dehydrogenase (acetylating) | Acetaldehyde + CoA + NAD+ <-> Acetyl-CoA + H+ + NADH | cytosol | 1.2.1.10 | WP_034988642.1 | -
Acetaldehyde dehydrogenase | Acetyl-CoA + 2 H+ + 2 NADH -> CoA + Ethanol + 2 NAD+ | cytosol | - | WP_034988642.1 | -
Alcohol dehydrogenase (ethanol) | Ethanol + NAD+ <-> Acetaldehyde + H+ + NADH | cytosol | 1.1.1.71 | WP_034988642.1 or WP_034989325.1 or WP_051993257.1 | -
Alcohol dehydrogenase  reverse rxn  acetaldehyde   ethanol | Acetaldehyde + H+ + NADH -> Ethanol + NAD+ | cytosol | 1.1.1.71 | WP_034988642.1 or WP_034989325.1 or WP_051993257.1 | -
Pyruvate Oxidase (2) | H+ + H2O + 1.5 O2 + Phosphate + Pyruvate -> Acetyl phosphate + CO2 + 2 Hydrogen peroxide | cytosol | - | WP_034988957.1 | -